# MDP0000933138 targets (part 8 of 8)

Organism: Malus domestica
Source: PlantRegMap
Method: promoter scan with the factor's binding motif, no further support

Genes with the motif in their promoter, continued:
MDP0000194666, MDP0000210199, MDP0000145906, MDP0000143747, MDP0000310093, MDP0000862504, MDP0000147049, MDP0000917723, MDP0000251316, MDP0000203904, MDP0000357665, MDP0000206348, MDP0000268951, MDP0000279434, MDP0000253723, MDP0000439124, MDP0000261123, MDP0000294529, MDP0000262789, MDP0000134468, MDP0000182176, MDP0000148840, MDP0000452499, MDP0000450934, MDP0000151974,
MDP0000261173, MDP0000250126, MDP0000199309, MDP0000420192, MDP0000453217, MDP0000505331, MDP0000120812, MDP0000236328, MDP0000596615, MDP0000243554, MDP0000777336, MDP0000584087, MDP0000129298, MDP0000245999, MDP0000245346, MDP0000308095, MDP0000179890, MDP0000369148, MDP0000546099, MDP0000238300, MDP0000224327, MDP0000243609, MDP0000263230, MDP0000269015, MDP0000732713,
MDP0000410000, MDP0000866453, MDP0000213123, MDP0000184420, MDP0000365847, MDP0000282487, MDP0000243087, MDP0000344139, MDP0000214285, MDP0000179519, MDP0000162935, MDP0000241889, MDP0000736875, MDP0000792725, MDP0000811127, MDP0000231646, MDP0000168839, MDP0000322003, MDP0000227285, MDP0000126795, MDP0000300854, MDP0000137301, MDP0000883813, MDP0000256881, MDP0000935390,
MDP0000783818, MDP0000300217, MDP0000892198, MDP0000188831, MDP0000313776, MDP0000127609, MDP0000139684, MDP0000928242, MDP0000285093, MDP0000682490, MDP0000251049, MDP0000190132, MDP0000128567, MDP0000483514, MDP0000300648, MDP0000175995, MDP0000223775, MDP0000910032, MDP0000177441, MDP0000931239, MDP0000234641, MDP0000897855, MDP0000330240, MDP0000262843, MDP0000719652,
MDP0000156729, MDP0000650075, MDP0000690147, MDP0000386815, MDP0000291597, MDP0000188950, MDP0000205602, MDP0000197092, MDP0000899408, MDP0000127949, MDP0000873928, MDP0000470279, MDP0000144558, MDP0000201865, MDP0000188242, MDP0000303297, MDP0000283036, MDP0000286846, MDP0000230030, MDP0000713715, MDP0000158893, MDP0000273938, MDP0000170335, MDP0000231617, MDP0000152654,
MDP0000815713, MDP0000473750, MDP0000291216, MDP0000201631, MDP0000302033, MDP0000243533, MDP0000494542, MDP0000314580, MDP0000304147, MDP0000313662, MDP0000539123, MDP0000246606, MDP0000138811, MDP0000194935, MDP0000330164, MDP0000268342, MDP0000267148, MDP0000139246, MDP0000135890, MDP0000234164, MDP0000320028, MDP0000175323, MDP0000149102, MDP0000316095, MDP0000276816,
MDP0000173023, MDP0000438931, MDP0000215062, MDP0000358565, MDP0000737324, MDP0000252213, MDP0000137277, MDP0000237042, MDP0000282995, MDP0000141494, MDP0000495793, MDP0000180619, MDP0000319498, MDP0000296468, MDP0000716701, MDP0000327743, MDP0000284557, MDP0000471588, MDP0000128679, MDP0000169759, MDP0000516853, MDP0000291043, MDP0000123046, MDP0000217519, MDP0000314074,
MDP0000174639, MDP0000789571, MDP0000661138, MDP0000277562, MDP0000290099, MDP0000308379, MDP0000200406, MDP0000539269, MDP0000274522, MDP0000232389, MDP0000293350, MDP0000178155, MDP0000129494, MDP0000923811, MDP0000874895, MDP0000242599, MDP0000184787, MDP0000804526, MDP0000163088, MDP0000711123, MDP0000430527, MDP0000834632, MDP0000935651, MDP0000252949, MDP0000226962,
MDP0000771803, MDP0000134018, MDP0000319301, MDP0000184210, MDP0000171087, MDP0000297336, MDP0000748916, MDP0000913105, MDP0000318244, MDP0000854437, MDP0000699043, MDP0000264124, MDP0000188216, MDP0000305280, MDP0000292432, MDP0000478245, MDP0000347336, MDP0000197957, MDP0000151457, MDP0000142037, MDP0000542539, MDP0000316006, MDP0000860403, MDP0000221350, MDP0000787720,
MDP0000320615, MDP0000258499, MDP0000133823, MDP0000207192, MDP0000276844, MDP0000304239, MDP0000297818, MDP0000804812, MDP0000895317, MDP0000298000, MDP0000713234, MDP0000484123, MDP0000150270, MDP0000191854, MDP0000165983, MDP0000319912, MDP0000304106, MDP0000271469, MDP0000182957, MDP0000244163, MDP0000284776, MDP0000423907, MDP0000169760, MDP0000150086, MDP0000343027,
MDP0000608132, MDP0000125152, MDP0000141815, MDP0000786039, MDP0000200660, MDP0000188739, MDP0000135208, MDP0000158522, MDP0000121525, MDP0000267778, MDP0000161987, MDP0000247004, MDP0000351765, MDP0000250177, MDP0000134824, MDP0000707164, MDP0000268890, MDP0000581426, MDP0000268300, MDP0000891902, MDP0000135893, MDP0000578229, MDP0000125856, MDP0000468697, MDP0000309651,
MDP0000218802, MDP0000683535, MDP0000348468, MDP0000169052, MDP0000149509, MDP0000791709, MDP0000311232, MDP0000920921, MDP0000262141, MDP0000474061, MDP0000529903, MDP0000626382, MDP0000332435, MDP0000619662, MDP0000080874, MDP0000164249, MDP0000756205, MDP0000672138, MDP0000158730, MDP0000258416, MDP0000266398, MDP0000304956, MDP0000151784, MDP0000174437, MDP0000320243,
MDP0000177442, MDP0000321220, MDP0000215538, MDP0000120285, MDP0000309729, MDP0000262020, MDP0000242154, MDP0000906645, MDP0000153355, MDP0000288088, MDP0000175577, MDP0000254943, MDP0000165147, MDP0000269859, MDP0000284213, MDP0000232830, MDP0000245007, MDP0000344939, MDP0000868854, MDP0000278543, MDP0000303586, MDP0000189931, MDP0000353698, MDP0000328070, MDP0000232141,
MDP0000207309, MDP0000254781, MDP0000177183, MDP0000775445, MDP0000321042, MDP0000489044, MDP0000221281, MDP0000154013, MDP0000260195, MDP0000157594, MDP0000304491, MDP0000129571, MDP0000198736, MDP0000158634, MDP0000141009, MDP0000221322, MDP0000467244, MDP0000231799, MDP0000458351, MDP0000804510, MDP0000684988, MDP0000339332, MDP0000791364, MDP0000161380, MDP0000061332,
MDP0000525626, MDP0000182546, MDP0000417937, MDP0000292097, MDP0000200740, MDP0000909888, MDP0000322060, MDP0000171231, MDP0000930268, MDP0000213521, MDP0000133765, MDP0000163831, MDP0000318836, MDP0000289712, MDP0000570409, MDP0000222896, MDP0000645274, MDP0000228238, MDP0000843015, MDP0000270322, MDP0000245079, MDP0000274728, MDP0000176449, MDP0000376600, MDP0000261746,
MDP0000135002, MDP0000360169, MDP0000284229, MDP0000268676, MDP0000192940, MDP0000193696, MDP0000203930, MDP0000286350, MDP0000564318, MDP0000298111, MDP0000313452, MDP0000613011, MDP0000817019, MDP0000453826, MDP0000258977, MDP0000194047, MDP0000382657, MDP0000274017, MDP0000252042, MDP0000287808, MDP0000211777, MDP0000300560, MDP0000767407, MDP0000481803, MDP0000516696,
MDP0000262998, MDP0000146841, MDP0000201744, MDP0000411919, MDP0000583619, MDP0000161508, MDP0000833848, MDP0000744050, MDP0000326359, MDP0000153639, MDP0000281940, MDP0000271048, MDP0000162169, MDP0000225351, MDP0000204069, MDP0000200970, MDP0000765411, MDP0000201070, MDP0000831481, MDP0000398863, MDP0000134153, MDP0000190016, MDP0000242761, MDP0000263053, MDP0000622590,
MDP0000542055, MDP0000456058, MDP0000311911, MDP0000163471, MDP0000311208, MDP0000558221, MDP0000892159, MDP0000253318, MDP0000294006, MDP0000314942, MDP0000801631, MDP0000183099, MDP0000896551, MDP0000218026, MDP0000580781, MDP0000826603, MDP0000520421, MDP0000245441, MDP0000158028, MDP0000272922, MDP0000211736, MDP0000298133, MDP0000189889, MDP0000322543, MDP0000122154,
MDP0000319310, MDP0000165386, MDP0000257355, MDP0000132431, MDP0000285476, MDP0000322264, MDP0000235501, MDP0000545310, MDP0000571638, MDP0000375787, MDP0000478441, MDP0000318968, MDP0000186815, MDP0000477455, MDP0000276711, MDP0000142668, MDP0000345543, MDP0000819605, MDP0000774756, MDP0000294789, MDP0000302893, MDP0000344521, MDP0000200646, MDP0000240094, MDP0000225595,
MDP0000236078, MDP0000230223, MDP0000800338, MDP0000678728, MDP0000121416, MDP0000495342, MDP0000940828, MDP0000552603, MDP0000754365, MDP0000767449, MDP0000127162, MDP0000853659, MDP0000397306, MDP0000191488, MDP0000576682, MDP0000267123, MDP0000310004, MDP0000137181, MDP0000129498, MDP0000691026, MDP0000224393, MDP0000261115, MDP0000127365, MDP0000177911, MDP0000268274,
MDP0000935652, MDP0000351818, MDP0000410377, MDP0000824430, MDP0000242107, MDP0000277829, MDP0000431232, MDP0000296454, MDP0000217355, MDP0000358798, MDP0000236978, MDP0000351143, MDP0000201427, MDP0000217973, MDP0000271269, MDP0000163479, MDP0000200780, MDP0000300361, MDP0000296716, MDP0000177041, MDP0000272540, MDP0000863745, MDP0000399796, MDP0000240613, MDP0000840369,
MDP0000270747, MDP0000500806, MDP0000320289, MDP0000206651, MDP0000142893, MDP0000333313, MDP0000135974, MDP0000154982, MDP0000917324, MDP0000871533, MDP0000221094, MDP0000160076, MDP0000841618, MDP0000664094, MDP0000199331, MDP0000345011, MDP0000222384, MDP0000272138, MDP0000875229, MDP0000497445, MDP0000122903, MDP0000218989, MDP0000355236, MDP0000281526, MDP0000841708,
MDP0000189954, MDP0000942998, MDP0000300897, MDP0000433694, MDP0000297985, MDP0000171642, MDP0000686192, MDP0000128057, MDP0000786461, MDP0000356415, MDP0000719875, MDP0000134320, MDP0000222279, MDP0000126472, MDP0000338411, MDP0000120120, MDP0000119707, MDP0000273159, MDP0000613184, MDP0000297352, MDP0000160365, MDP0000126248, MDP0000130932, MDP0000644111, MDP0000330738,
MDP0000298559, MDP0000321049, MDP0000177793, MDP0000206517, MDP0000249112, MDP0000215366, MDP0000310686, MDP0000358515, MDP0000214528, MDP0000207810, MDP0000909869, MDP0000128263, MDP0000253348, MDP0000346621, MDP0000482620, MDP0000178426, MDP0000341161, MDP0000256423, MDP0000186874, MDP0000273470, MDP0000172661, MDP0000284883, MDP0000879957, MDP0000161981, MDP0000166441,
MDP0000238183, MDP0000266531, MDP0000706218, MDP0000137321, MDP0000900582, MDP0000199052, MDP0000195929, MDP0000208434, MDP0000667893, MDP0000208639, MDP0000255882, MDP0000128975, MDP0000337368, MDP0000214093, MDP0000263569, MDP0000241561, MDP0000165421, MDP0000362758, MDP0000350192, MDP0000175827, MDP0000866170, MDP0000775970, MDP0000136502, MDP0000555238, MDP0000282836,
MDP0000208525, MDP0000358354, MDP0000785223, MDP0000236647, MDP0000297011, MDP0000197740, MDP0000186633, MDP0000878006, MDP0000431239, MDP0000203594, MDP0000230641, MDP0000253123, MDP0000139102, MDP0000287350, MDP0000271774, MDP0000276109, MDP0000269554, MDP0000787725, MDP0000156980, MDP0000198686, MDP0000136785, MDP0000477776, MDP0000205784, MDP0000283532, MDP0000684170,
MDP0000133538, MDP0000932091, MDP0000269371, MDP0000162784, MDP0000158718, MDP0000155341, MDP0000265800, MDP0000148076, MDP0000757701, MDP0000173879, MDP0000134747, MDP0000214001, MDP0000173208, MDP0000146108, MDP0000662586, MDP0000451350, MDP0000296115, MDP0000299095, MDP0000945557, MDP0000462686, MDP0000201071, MDP0000124233, MDP0000163816, MDP0000237754, MDP0000248751,
MDP0000244607, MDP0000162770, MDP0000191157, MDP0000287243, MDP0000872821, MDP0000259342, MDP0000220986, MDP0000181464, MDP0000622205, MDP0000318866, MDP0000368719, MDP0000387702, MDP0000155774, MDP0000209705, MDP0000762895, MDP0000254057, MDP0000323635, MDP0000609876, MDP0000301510, MDP0000246940, MDP0000175480, MDP0000635701, MDP0000262573, MDP0000316680, MDP0000188716,
MDP0000284447, MDP0000584567, MDP0000345166, MDP0000120033, MDP0000430832, MDP0000553201, MDP0000161206, MDP0000120847, MDP0000726027, MDP0000291499, MDP0000285637, MDP0000373007, MDP0000306176, MDP0000274727, MDP0000786851, MDP0000901688, MDP0000172982, MDP0000776183, MDP0000193201, MDP0000221113, MDP0000645241, MDP0000171271, MDP0000537135, MDP0000587745, MDP0000176798,
MDP0000281141, MDP0000143505, MDP0000360865, MDP0000159742, MDP0000138013, MDP0000132999, MDP0000312387, MDP0000730994, MDP0000655180, MDP0000712717, MDP0000128446, MDP0000146616, MDP0000262388, MDP0000664357, MDP0000238659, MDP0000307454, MDP0000942148, MDP0000304104, MDP0000496515, MDP0000173566, MDP0000203952, MDP0000161765, MDP0000148077, MDP0000153265, MDP0000861250,
MDP0000210355, MDP0000355959, MDP0000599121, MDP0000240168, MDP0000126627, MDP0000257455, MDP0000217331, MDP0000150996, MDP0000239824, MDP0000243470, MDP0000257309, MDP0000302151, MDP0000758177, MDP0000194949, MDP0000148828, MDP0000856843, MDP0000351930, MDP0000268155, MDP0000460644, MDP0000739900, MDP0000936042, MDP0000739331, MDP0000296061, MDP0000669078, MDP0000706548,
MDP0000902760, MDP0000130802, MDP0000152680, MDP0000493734, MDP0000208028, MDP0000304843, MDP0000329194, MDP0000283022, MDP0000128931, MDP0000283058, MDP0000217270, MDP0000174301, MDP0000474746, MDP0000179069, MDP0000359452, MDP0000121491, MDP0000176790, MDP0000286298, MDP0000135668, MDP0000241035, MDP0000194779, MDP0000196008, MDP0000341008, MDP0000350273, MDP0000226181,
MDP0000234270, MDP0000714367, MDP0000280910, MDP0000175159, MDP0000728989, MDP0000810262, MDP0000321949, MDP0000155208, MDP0000121052, MDP0000129708, MDP0000272940, MDP0000233860, MDP0000896238, MDP0000185787, MDP0000305310, MDP0000786388, MDP0000851699, MDP0000304404, MDP0000188446, MDP0000299701, MDP0000881479, MDP0000256989, MDP0000319660, MDP0000286385, MDP0000240778,
MDP0000782359, MDP0000360716, MDP0000868389, MDP0000160062, MDP0000872787, MDP0000338330, MDP0000364275, MDP0000131303, MDP0000314020, MDP0000792101, MDP0000322590, MDP0000252316, MDP0000722117, MDP0000180785, MDP0000281264, MDP0000157824, MDP0000290662, MDP0000383313, MDP0000304355, MDP0000291654, MDP0000129412, MDP0000680813, MDP0000175279, MDP0000129639, MDP0000205719,
MDP0000184219, MDP0000210058, MDP0000188386, MDP0000867280, MDP0000257008, MDP0000268304, MDP0000130727, MDP0000815270, MDP0000865756, MDP0000195940, MDP0000150879, MDP0000267678, MDP0000596661, MDP0000814056, MDP0000130017, MDP0000274628, MDP0000135971, MDP0000274797, MDP0000352124, MDP0000162468, MDP0000132919, MDP0000652198, MDP0000127291, MDP0000320056, MDP0000209761,
MDP0000165972, MDP0000435722, MDP0000280468, MDP0000403580, MDP0000874347, MDP0000388882, MDP0000559226, MDP0000152140, MDP0000547256, MDP0000402658, MDP0000222159, MDP0000153080, MDP0000232699, MDP0000157401, MDP0000277101, MDP0000173428, MDP0000638870, MDP0000215437, MDP0000157368, MDP0000261194, MDP0000303662, MDP0000299566, MDP0000226019, MDP0000758317, MDP0000680057,
MDP0000301403, MDP0000237964, MDP0000641933, MDP0000191179, MDP0000557597, MDP0000137403, MDP0000126748, MDP0000241597, MDP0000472380, MDP0000781188, MDP0000205497, MDP0000286485, MDP0000723934, MDP0000378039, MDP0000681336, MDP0000307665, MDP0000245567, MDP0000287275, MDP0000184335, MDP0000758646, MDP0000128300, MDP0000589421, MDP0000185288, MDP0000249861, MDP0000304632,
MDP0000327079, MDP0000200253, MDP0000257676, MDP0000127942, MDP0000132298, MDP0000611903, MDP0000243053, MDP0000268451, MDP0000194017, MDP0000834327, MDP0000276134, MDP0000328976, MDP0000334945, MDP0000125344, MDP0000357955, MDP0000305440, MDP0000316182, MDP0000637264, MDP0000264585, MDP0000205434, MDP0000134730, MDP0000240860, MDP0000825393, MDP0000410353, MDP0000141986,
MDP0000932888, MDP0000299277, MDP0000268514, MDP0000319265, MDP0000505184, MDP0000185591, MDP0000743239, MDP0000219736, MDP0000545219, MDP0000803090, MDP0000347699, MDP0000272055, MDP0000624773, MDP0000324381, MDP0000767733, MDP0000212992, MDP0000132440, MDP0000314739, MDP0000293270, MDP0000313816, MDP0000771397, MDP0000225236, MDP0000773021, MDP0000431696, MDP0000292007,
MDP0000199358, MDP0000716501, MDP0000398708, MDP0000859392, MDP0000157642, MDP0000242921, MDP0000125782, MDP0000884147, MDP0000236805, MDP0000914416, MDP0000228645, MDP0000258980, MDP0000230247, MDP0000560705, MDP0000152152, MDP0000134904, MDP0000821124, MDP0000146388, MDP0000795376, MDP0000192041, MDP0000306453, MDP0000127033, MDP0000347048, MDP0000773366, MDP0000833543,
MDP0000166087, MDP0000295063, MDP0000130736, MDP0000130885, MDP0000217362, MDP0000035877, MDP0000486903, MDP0000132527, MDP0000281707, MDP0000160799, MDP0000289768, MDP0000123060, MDP0000173968, MDP0000158708, MDP0000877582, MDP0000125554, MDP0000252927, MDP0000644621, MDP0000146944, MDP0000277046, MDP0000297821, MDP0000190369, MDP0000154864, MDP0000158047, MDP0000233460,
MDP0000121511, MDP0000330630, MDP0000391578, MDP0000534659, MDP0000230832, MDP0000211830, MDP0000378945, MDP0000516844, MDP0000320783, MDP0000293078, MDP0000198217, MDP0000256507, MDP0000342671, MDP0000519530, MDP0000144890, MDP0000240363, MDP0000195608, MDP0000290990, MDP0000219488, MDP0000368129, MDP0000138071, MDP0000312225, MDP0000265271, MDP0000941749, MDP0000261528,
MDP0000504079, MDP0000944874, MDP0000687646, MDP0000296958, MDP0000249400, MDP0000134624, MDP0000637174, MDP0000306738, MDP0000161160, MDP0000452378, MDP0000330715, MDP0000897968, MDP0000257056, MDP0000282848, MDP0000507811, MDP0000606495, MDP0000245573, MDP0000945679, MDP0000225663, MDP0000286604, MDP0000241581, MDP0000152410, MDP0000220549, MDP0000477496, MDP0000240357,
MDP0000289418, MDP0000917758, MDP0000153195, MDP0000204308, MDP0000174114, MDP0000196734, MDP0000269525, MDP0000317227, MDP0000170610, MDP0000177339, MDP0000521910, MDP0000223969, MDP0000199925, MDP0000769741, MDP0000312769, MDP0000142356, MDP0000290056, MDP0000845497, MDP0000124687, MDP0000492906, MDP0000230782, MDP0000171067, MDP0000174644, MDP0000258077, MDP0000317408,
MDP0000257754, MDP0000262190, MDP0000180222, MDP0000396750, MDP0000497569, MDP0000723251, MDP0000186978, MDP0000791232, MDP0000061263, MDP0000307410, MDP0000884170, MDP0000166886, MDP0000186552, MDP0000135598, MDP0000300938, MDP0000171590, MDP0000271775, MDP0000224810, MDP0000187412, MDP0000816382, MDP0000136650, MDP0000187590, MDP0000289755, MDP0000138216, MDP0000223447,
MDP0000198091, MDP0000308925, MDP0000224349, MDP0000559798, MDP0000127371, MDP0000353109, MDP0000120608, MDP0000875111, MDP0000762392, MDP0000314518, MDP0000401197, MDP0000166861, MDP0000150262, MDP0000155113, MDP0000153832, MDP0000136351, MDP0000124016, MDP0000205322, MDP0000164134, MDP0000205111, MDP0000509229, MDP0000312266, MDP0000337873, MDP0000181482, MDP0000146517,
MDP0000739070, MDP0000121448, MDP0000713045, MDP0000204597, MDP0000423602, MDP0000314884, MDP0000322572, MDP0000713403, MDP0000537236, MDP0000413020, MDP0000217773, MDP0000838506, MDP0000201049, MDP0000250145, MDP0000234942, MDP0000251278, MDP0000586302, MDP0000262752, MDP0000507230, MDP0000321036, MDP0000285845, MDP0000619638, MDP0000676705, MDP0000194955, MDP0000311185,
MDP0000126929, MDP0000250561, MDP0000174196, MDP0000277775, MDP0000317974, MDP0000913740, MDP0000467245, MDP0000161058, MDP0000321440, MDP0000172264, MDP0000936748, MDP0000137801, MDP0000250395, MDP0000420245, MDP0000188495, MDP0000264337, MDP0000305567, MDP0000791555, MDP0000610278, MDP0000211080, MDP0000911003, MDP0000596998, MDP0000213112, MDP0000294628, MDP0000224397,
MDP0000213102, MDP0000729522, MDP0000128056, MDP0000213245, MDP0000122337, MDP0000299112, MDP0000290781, MDP0000274127, MDP0000695555, MDP0000162583, MDP0000155607, MDP0000858052, MDP0000295518, MDP0000183110, MDP0000140151, MDP0000338525, MDP0000251546, MDP0000165802, MDP0000321430, MDP0000875867, MDP0000282169, MDP0000700272, MDP0000471879, MDP0000169895, MDP0000680042,
MDP0000715239, MDP0000756709, MDP0000139240, MDP0000781556, MDP0000166285, MDP0000137021, MDP0000310001, MDP0000683796, MDP0000237733, MDP0000120500, MDP0000205601, MDP0000143182, MDP0000812209, MDP0000300853, MDP0000553436, MDP0000146390, MDP0000156866, MDP0000229876, MDP0000141576, MDP0000200431, MDP0000192132, MDP0000368715, MDP0000697140, MDP0000899209, MDP0000212191,
MDP0000886270, MDP0000231163, MDP0000718806, MDP0000909091, MDP0000196035, MDP0000239235, MDP0000176324, MDP0000943147, MDP0000382436, MDP0000173611, MDP0000405010, MDP0000804293, MDP0000252802, MDP0000356560, MDP0000241751, MDP0000252256, MDP0000305007, MDP0000153894, MDP0000176870, MDP0000289575, MDP0000665252, MDP0000859733, MDP0000150087, MDP0000143909, MDP0000212887,
MDP0000938922, MDP0000289031, MDP0000279057, MDP0000284956, MDP0000378695, MDP0000175420, MDP0000362676, MDP0000379191, MDP0000201481, MDP0000139248, MDP0000796668, MDP0000297884, MDP0000276859, MDP0000224792, MDP0000235782, MDP0000385217, MDP0000162603, MDP0000151767, MDP0000807984, MDP0000312457, MDP0000277005, MDP0000327126, MDP0000357226, MDP0000584747, MDP0000296708,
MDP0000119846, MDP0000258210, MDP0000197166, MDP0000249384, MDP0000908513, MDP0000202192, MDP0000341587, MDP0000132630, MDP0000260027, MDP0000287331, MDP0000696816, MDP0000305976, MDP0000311381, MDP0000123274, MDP0000916930, MDP0000220160, MDP0000161977, MDP0000265937, MDP0000692967, MDP0000153883, MDP0000192468, MDP0000267622, MDP0000707798, MDP0000521460, MDP0000897962,
MDP0000123085, MDP0000289843, MDP0000138447, MDP0000531055, MDP0000416708, MDP0000630746, MDP0000244593, MDP0000864511, MDP0000215630, MDP0000889625, MDP0000368987, MDP0000244242, MDP0000131724, MDP0000309881, MDP0000210715, MDP0000294714, MDP0000836903, MDP0000280938, MDP0000225910, MDP0000752918, MDP0000185262, MDP0000280583, MDP0000247924, MDP0000313247, MDP0000405355,
MDP0000829696, MDP0000354168, MDP0000246795, MDP0000274348, MDP0000448457, MDP0000188912, MDP0000254676, MDP0000127758, MDP0000137704, MDP0000319601, MDP0000258914, MDP0000273624, MDP0000707036, MDP0000318292, MDP0000228962, MDP0000143745, MDP0000271593, MDP0000802997, MDP0000568045, MDP0000851204, MDP0000244251, MDP0000417617, MDP0000303142, MDP0000151521, MDP0000190479,
MDP0000130843, MDP0000199840, MDP0000231812, MDP0000255900, MDP0000171825, MDP0000336201, MDP0000197733, MDP0000385730, MDP0000563186, MDP0000325781, MDP0000182439, MDP0000135168, MDP0000492069, MDP0000191154, MDP0000872370, MDP0000875522, MDP0000547266, MDP0000179301, MDP0000442350, MDP0000656428, MDP0000127521, MDP0000257892, MDP0000786385, MDP0000169108, MDP0000557365,
MDP0000330837, MDP0000292954, MDP0000656101, MDP0000196332, MDP0000138170, MDP0000494947, MDP0000331536, MDP0000561059, MDP0000860850, MDP0000488746, MDP0000297413, MDP0000221351, MDP0000269872, MDP0000211456, MDP0000165874, MDP0000712146, MDP0000122008, MDP0000127546, MDP0000307910, MDP0000530864, MDP0000515489, MDP0000241327, MDP0000310021, MDP0000921016, MDP0000186916,
MDP0000248901, MDP0000168272, MDP0000223943, MDP0000231285, MDP0000897255, MDP0000316302, MDP0000355605, MDP0000121603, MDP0000133164, MDP0000875237, MDP0000296428, MDP0000325574, MDP0000646902, MDP0000160875, MDP0000242420, MDP0000467239, MDP0000403302, MDP0000668260, MDP0000224681, MDP0000251832, MDP0000211988, MDP0000197386, MDP0000708895, MDP0000773384, MDP0000465602,
MDP0000229393, MDP0000722904, MDP0000170436, MDP0000311868, MDP0000615984, MDP0000280415, MDP0000252069, MDP0000361139, MDP0000193906, MDP0000262666, MDP0000269506, MDP0000274298, MDP0000294034, MDP0000284063, MDP0000175052, MDP0000139912, MDP0000203826, MDP0000153100, MDP0000289110, MDP0000127634, MDP0000565880, MDP0000288182, MDP0000758258, MDP0000211286, MDP0000310693,
MDP0000409085, MDP0000232945, MDP0000153101, MDP0000325376, MDP0000271744, MDP0000891068, MDP0000229760, MDP0000320381, MDP0000625181, MDP0000325482, MDP0000156424, MDP0000193666, MDP0000125618, MDP0000144870, MDP0000522838, MDP0000224773, MDP0000461913, MDP0000123811, MDP0000215278, MDP0000576955, MDP0000119267, MDP0000917573, MDP0000274243, MDP0000539804, MDP0000228328,
MDP0000293582, MDP0000223397, MDP0000187050, MDP0000703330, MDP0000296517, MDP0000745677, MDP0000157110, MDP0000286772, MDP0000216607, MDP0000125870, MDP0000916843, MDP0000444686, MDP0000655330, MDP0000120611, MDP0000602553, MDP0000139262, MDP0000441604, MDP0000212498, MDP0000222430, MDP0000317067, MDP0000754173, MDP0000185177, MDP0000535127, MDP0000477966, MDP0000308074,
MDP0000722208, MDP0000270110, MDP0000893506, MDP0000150328, MDP0000871187, MDP0000322056, MDP0000933046, MDP0000221318, MDP0000257674, MDP0000150030, MDP0000167542, MDP0000670257, MDP0000351809, MDP0000318229, MDP0000209871, MDP0000177219, MDP0000668141, MDP0000523374, MDP0000306503, MDP0000341115, MDP0000888328, MDP0000156992, MDP0000207096, MDP0000173271, MDP0000163755,
MDP0000209900, MDP0000207337, MDP0000333140, MDP0000242072, MDP0000326020, MDP0000863792, MDP0000180974, MDP0000242854, MDP0000373251, MDP0000273669, MDP0000209219, MDP0000173707, MDP0000677352, MDP0000404948, MDP0000616396, MDP0000225826, MDP0000233919, MDP0000225376, MDP0000614535, MDP0000315270, MDP0000136032, MDP0000350608, MDP0000199268, MDP0000187748, MDP0000209399,
MDP0000245306, MDP0000867915, MDP0000247737, MDP0000164116, MDP0000290690, MDP0000844682, MDP0000172862, MDP0000132950, MDP0000523602, MDP0000186465, MDP0000892057, MDP0000489011, MDP0000252703, MDP0000171707, MDP0000604285, MDP0000535947, MDP0000690229, MDP0000187917, MDP0000168790, MDP0000129005, MDP0000197939, MDP0000758996, MDP0000212999, MDP0000159156, MDP0000253576,
MDP0000151393, MDP0000172065, MDP0000312198, MDP0000299891, MDP0000123890, MDP0000210939, MDP0000138436, MDP0000320817, MDP0000549134, MDP0000821137, MDP0000320802, MDP0000207348, MDP0000158541, MDP0000566455, MDP0000119110, MDP0000939989, MDP0000545581, MDP0000172771, MDP0000880453, MDP0000225326, MDP0000203472, MDP0000258780, MDP0000169079, MDP0000286375, MDP0000249788,
MDP0000314910, MDP0000180245, MDP0000298515, MDP0000337705, MDP0000715008, MDP0000283482, MDP0000809746, MDP0000170301, MDP0000295742, MDP0000287764, MDP0000270228, MDP0000226339, MDP0000811188, MDP0000270884, MDP0000745415, MDP0000818047, MDP0000576633, MDP0000930948, MDP0000168216, MDP0000394093, MDP0000036030, MDP0000155450, MDP0000821721, MDP0000599367, MDP0000602146,
MDP0000310829, MDP0000299785, MDP0000646125, MDP0000164663, MDP0000238462, MDP0000230093, MDP0000836370, MDP0000141390, MDP0000209700, MDP0000322696, MDP0000145543, MDP0000287066, MDP0000285658, MDP0000254584, MDP0000549989, MDP0000125317, MDP0000193167, MDP0000898896, MDP0000252393, MDP0000320475, MDP0000196329, MDP0000308706, MDP0000168308, MDP0000184544, MDP0000119665,
MDP0000138215, MDP0000263247, MDP0000303483, MDP0000209563, MDP0000178579, MDP0000217917, MDP0000283548, MDP0000527877, MDP0000254861, MDP0000147523, MDP0000321147, MDP0000468286, MDP0000234798, MDP0000237200, MDP0000343715, MDP0000151144, MDP0000740523, MDP0000443439, MDP0000349597, MDP0000722863, MDP0000284866, MDP0000190488, MDP0000709073, MDP0000791226, MDP0000287922,
MDP0000710481, MDP0000467241, MDP0000165158, MDP0000301464, MDP0000149242, MDP0000172053, MDP0000160665, MDP0000146760, MDP0000202870, MDP0000203948, MDP0000303637, MDP0000297462, MDP0000322303, MDP0000530525, MDP0000365927, MDP0000418263, MDP0000928736, MDP0000122981, MDP0000260561, MDP0000054178, MDP0000206189, MDP0000232803, MDP0000922717, MDP0000574987, MDP0000950376,
MDP0000145663, MDP0000943426, MDP0000515187, MDP0000216357, MDP0000345442, MDP0000321216, MDP0000313203, MDP0000436308, MDP0000319417, MDP0000949591, MDP0000138853, MDP0000233181, MDP0000135143, MDP0000297414, MDP0000226252, MDP0000309526, MDP0000255852, MDP0000203591, MDP0000313537, MDP0000333512, MDP0000668130, MDP0000302168, MDP0000651595, MDP0000205389, MDP0000213969,
MDP0000240626, MDP0000164429, MDP0000250945, MDP0000222450, MDP0000218648, MDP0000178524, MDP0000191307, MDP0000161846, MDP0000692850, MDP0000119028, MDP0000255817, MDP0000124127, MDP0000237640, MDP0000235350, MDP0000680059, MDP0000128309, MDP0000213305, MDP0000191989, MDP0000364447, MDP0000778201, MDP0000809424, MDP0000186398, MDP0000292632, MDP0000278407, MDP0000251914,
MDP0000341866, MDP0000780459, MDP0000774329, MDP0000739210, MDP0000277710, MDP0000294203, MDP0000906349, MDP0000396965, MDP0000500240, MDP0000859814, MDP0000191376, MDP0000457620, MDP0000564884, MDP0000356970, MDP0000317873, MDP0000259250, MDP0000763506, MDP0000285400, MDP0000135261, MDP0000871895, MDP0000456290, MDP0000204626, MDP0000127929, MDP0000235793, MDP0000341028,
MDP0000185667, MDP0000286691, MDP0000160416, MDP0000289804, MDP0000259539, MDP0000159972, MDP0000177998, MDP0000149686, MDP0000282752, MDP0000845594, MDP0000173347, MDP0000463379, MDP0000265636, MDP0000310262, MDP0000296675, MDP0000178781, MDP0000306151, MDP0000882752, MDP0000190213, MDP0000176819, MDP0000335264, MDP0000494715, MDP0000119699, MDP0000461119, MDP0000343327,
MDP0000141044, MDP0000444739, MDP0000271929, MDP0000305583, MDP0000245233, MDP0000733703, MDP0000124144, MDP0000181559, MDP0000668702, MDP0000304892, MDP0000163893, MDP0000774227, MDP0000256258, MDP0000885236, MDP0000413824, MDP0000301638, MDP0000166028, MDP0000290647, MDP0000254206, MDP0000251795, MDP0000316637, MDP0000205035, MDP0000227700, MDP0000247195, MDP0000278222,
MDP0000285334, MDP0000227895, MDP0000209007, MDP0000128135, MDP0000802806, MDP0000298286, MDP0000135386, MDP0000253298, MDP0000283600, MDP0000194891, MDP0000320707, MDP0000362689, MDP0000376704, MDP0000305558, MDP0000312930, MDP0000587648, MDP0000181362, MDP0000250869, MDP0000129874, MDP0000314057, MDP0000175636, MDP0000257953, MDP0000878992, MDP0000169087, MDP0000234957,
MDP0000355705, MDP0000771254, MDP0000136609, MDP0000881783, MDP0000248043, MDP0000297246, MDP0000467211, MDP0000298182, MDP0000232169, MDP0000118831, MDP0000322244, MDP0000197828, MDP0000175278, MDP0000487042, MDP0000275463, MDP0000293596, MDP0000314241, MDP0000322416, MDP0000293827, MDP0000663593, MDP0000319941, MDP0000128792, MDP0000189778
